# Sulfur relay system - Carboxydothermus hydrogenoformans
KEGG pathway chy04122
Organism: Carboxydothermus hydrogenoformans (Prokaryotes > Bacteria > Clostridia > Carboxydothermus)
The steps and any description are KEGG's general ones. This genome's genes are matched to them by orthology.
Class: Genetic Information Processing > Folding, sorting and degradation

Ubiquitin and ubiquitin-like proteins (Ubls) are signalling messengers that control many cellular functions, such as cell proliferation, apoptosis, and DNA repair. It is suggested that Ub-protein modification evolved from prokaryotic sulfurtransfer systems. Molybdenum cofactor (Moco) and thiamin are sulfur-containing cofactors whose biosynthesis includes a key sulfur transfer step that uses unique sulfur carrier proteins, MoaD and ThiS. Ubiquitin, MoaD, and ThiS are all structurally related proteins whose C-termini are activated through adenylation by homologous E1-like enzymes. s2T biosynthesis may share similar chemistry with Moco and thiamin synthesis. In Saccharomyces cerevisiae, Urm1 and Uba4 function as part of a ubl protein conjugation system, though they have sequence homology to bacterial sulfur-transfer enzymes and the ability to function in sulfur transfer.

Interactions and regulation (reference wiring, genes placed by orthology)
* thiS2/CHY_1711 [moaD] binds moaE.
* iscS activates moaE.

Genes
* iscS (CHY_2199): cysteine desulfurase [K04487; EC 2.8.1.7]
* CHY_1080: conserved hypothetical protein [K00566; EC 2.8.1.13]
* CHY_1081: conserved hypothetical protein [K00566; EC 2.8.1.13]
* trmU (CHY_2197): tRNA (5-methylaminomethyl-2-thiouridylate)-methyltransferase [K00566; EC 2.8.1.13]
* moaA (CHY_0802): molybdenum cofactor biosynthesis protein MoaA [K03639; EC 4.1.99.22]
* CHY_1711: conserved hypothetical protein [K03636]
* thiS2 (CHY_1746): thiamine biosynthesis protein ThiS [K03636]
* moaE (CHY_0792): molybdopterin converting factor, subunit 2 [K21029; EC 2.7.7.80]
* moaC (CHY_0803): molybdenum cofactor biosynthesis protein [K03637; EC 4.6.1.17]
